Regulon: LOC101505937 targets
Species: Cicer arietinum
Database: PlantRegMap
Product: homeobox-leucine zipper protein ANTHOCYANINLESS 2-like
Method: promoter scan with the factor's binding motif, no further support

Genes with the motif in their promoter (243):
LOC101492124, LOC101497724, LOC101501122, LOC101502684, LOC101508031, LOC101509362, LOC101499717, LOC101511314, LOC101512850, LOC101507481, LOC101508328, LOC101511005, LOC101500491, LOC101503688, LOC101498612, LOC101493177, LOC101508956, LOC105851971, LOC101498227, LOC101498384, LOC101495430, LOC101512764, LOC101490603, LOC101504520, LOC101507666,
LOC101500934, LOC101498630, LOC101507555, LOC101500211, LOC101515786, LOC101489072, LOC101506861, LOC101501477, LOC101505990, LOC101512610, LOC101496851, LOC101488780, LOC101491813, LOC101513059, LOC105852336, LOC101489602, LOC101504478, LOC101503500, LOC101508078, LOC101492489, LOC101513946, LOC105851617, LOC101515572, LOC105851086, LOC101511626,
LOC101508725, LOC101497611, LOC101508596, LOC101490150, LOC105853078, LOC101498602, LOC101497744, LOC101502683, LOC101500972, LOC101508802, LOC101513958, LOC101506588, LOC101511379, LOC101488820, LOC101493390, LOC101503558, LOC101512283, LOC101491912, LOC101493782, LOC101504112, LOC101509299, LOC101488669, LOC101506663, LOC101511523, LOC101495721,
LOC101493019, LOC105852896, LOC101496688, LOC101498770, LOC101494217, LOC101507583, LOC101506997, LOC101513097, LOC105851920, LOC101490401, LOC105852833, LOC101497732, LOC101504374, LOC101513836, LOC101506125, LOC101501369, LOC101507817, LOC101489422, LOC101509870, LOC101497874, LOC101498185, TRNAF-GAA, LOC101499733, LOC101510844, LOC101511498,
LOC105852126, LOC101498212, LOC101510411, LOC101497571, LOC105851615, LOC101488260, LOC101490651, LOC101510753, LOC105851473, LOC101509668, LOC101512676, LOC101492308, LOC101493830, LOC101507260, LOC101510387, LOC101504299, LOC101513486, LOC101502864, LOC101513244, LOC101509347, LOC101503726, LOC101508177, LOC101503907, LOC101505942, LOC101503154,
LOC101502006, LOC101495142, LOC101492369, LOC105851233, LOC105851607, LOC101510917, LOC101497816, LOC101515329, LOC101498446, LOC101494669, LOC101505926, LOC101511517, LOC101489029, LOC101498379, LOC101505899, LOC101508808, LOC101503663, LOC105852043, LOC101495773, LOC101499828, LOC101496400, LOC101513786, LOC105851686, LOC101503461, LOC101494414,
LOC101500529, LOC101505222, LOC101504509, LOC101496560, LOC101510637, LOC105852207, LOC101513677, LOC101496743, LOC101490240, LOC101502135, LOC101488295, LOC101491341, LOC101490925, LOC101506643, LOC101503938, LOC101488664, LOC101506655, LOC101501727, LOC105852524, LOC101503860, LOC101509231, LOC101500692, LOC101495096, LOC101496390, LOC101494220,
LOC101498546, LOC105852144, LOC105852104, LOC101490467, LOC105852153, LOC101508646, LOC101506964, LOC101501552, LOC101500783, LOC101510368, LOC101498678, LOC101507822, LOC101498447, LOC101493369, TRNAS-GCU, LOC105851311, LOC101490682, LOC101515403, LOC105852718, LOC105851490, LOC101499241, LOC101490731, LOC101506026, LOC101502672, LOC101511850,
LOC101510802, LOC101508225, LOC101494267, LOC101514243, LOC101496476, LOC101499633, LOC101500088, LOC101506268, LOC101503822, LOC101515508, LOC101503358, LOC101498408, LOC101499206, LOC101492964, LOC105851434, LOC101502960, LOC105852056, LOC101494909, LOC101501388, LOC101495810, LOC101492162, LOC101497251, LOC101515201, LOC101491798, LOC101510408,
LOC101499838, LOC101511264, LOC101490840, LOC101493317, LOC101509557, LOC101506355, LOC101499472, LOC101492108, LOC101491218, LOC101506718, LOC101493151, LOC101509747, LOC101493818, LOC101491468, LOC101497747, LOC101493475, LOC105852258, LOC105852630
